Drain reactions (Acids) in Aspergillus oryzae
Subsystem of pAo_NRRL_5589 (panAsp-GEM), a genome-scale metabolic model of Aspergillus oryzae. It holds 16 reactions.

Boundary reactions, cytoplasm, leaves the system: (S)-malate; citrate; fumarate; isocitrate; itaconate; oxalate; succinate; acetate; formate; D-galactonate; D-galacturonate; D-gluconate; (R)-lactate; (S)-lactate; tartrate; propionate.